IMP biosynthesis via de novo pathway in Drosophila simulans

Class: Purine metabolism. Proteins placed by automatic annotation (unreviewed entries).

Sub-pathway: 5-amino-1-(5-phospho-D-ribosyl)imidazole from N(2)-formyl-N(1)-(5-phospho-D-ribosyl)glycinamide
Step 1 of 2: phosphoribosylformylglycinamidine synthase (EC 6.3.5.3). Genes: Dsim\GD22605 (Dsim_GD22605, B4Q468)
  N(2)-formyl-N(1)-(5-phospho-beta-D-ribosyl)glycinamide + L-glutamine + ATP + H2O = 2-formamido-N(1)-(5-O-phospho-beta-D-ribosyl)acetamidine + L-glutamate + ADP + phosphate + H(+) [RHEA:17129]
Step 2 of 2: phosphoribosylformylglycinamidine cyclo-ligase (EC 6.3.3.1); phosphoribosylamine--glycine ligase (EC 6.3.4.13); phosphoribosylglycinamide formyltransferase 1 (EC 2.1.2.2). Genes: Dsim\GD22518 (Dsim_GD22518, B4Q5B4)
  2-formamido-N(1)-(5-O-phospho-beta-D-ribosyl)acetamidine + ATP = 5-amino-1-(5-phospho-beta-D-ribosyl)imidazole + ADP + phosphate + H(+) [RHEA:23032]
  5-phospho-beta-D-ribosylamine + glycine + ATP = N(1)-(5-phospho-beta-D-ribosyl)glycinamide + ADP + phosphate + H(+) [RHEA:17453]
  N(1)-(5-phospho-beta-D-ribosyl)glycinamide + (6R)-10-formyltetrahydrofolate = N(2)-formyl-N(1)-(5-phospho-beta-D-ribosyl)glycinamide + (6S)-5,6,7,8-tetrahydrofolate + H(+) [RHEA:15053]

Sub-pathway: 5-amino-1-(5-phospho-D-ribosyl)imidazole-4-carboxamide from 5-amino-1-(5-phospho-D-ribosyl)imidazole-4-carboxylate
Step 2 of 2: adenylosuccinate lyase (EC 4.3.2.2). Genes: Dsim\GD20259 (Dsim_GD20259, B4QWD5)
  N(6)-(1,2-dicarboxyethyl)-AMP = fumarate + AMP [RHEA:16853]
  (2S)-2-[5-amino-1-(5-phospho-beta-D-ribosyl)imidazole-4-carboxamido]succinate = 5-amino-1-(5-phospho-beta-D-ribosyl)imidazole-4-carboxamide + fumarate [RHEA:23920]

Sub-pathway: IMP from 5-formamido-1-(5-phospho-D-ribosyl)imidazole-4-carboxamide
Step 1 of 1: IMP cyclohydrolase (EC 3.5.4.10); phosphoribosylaminoimidazolecarboxamide formyltransferase (EC 2.1.2.3). Genes: Dsim\GD21142 (Dsim_GD21142, B4QTV0)
  IMP + H2O = 5-formamido-1-(5-phospho-D-ribosyl)imidazole-4-carboxamide [RHEA:18445]
  (6R)-10-formyltetrahydrofolate + 5-amino-1-(5-phospho-beta-D-ribosyl)imidazole-4-carboxamide = 5-formamido-1-(5-phospho-D-ribosyl)imidazole-4-carboxamide + (6S)-5,6,7,8-tetrahydrofolate [RHEA:22192]
  10-formyldihydrofolate + 5-amino-1-(5-phospho-beta-D-ribosyl)imidazole-4-carboxamide = 5-formamido-1-(5-phospho-D-ribosyl)imidazole-4-carboxamide + 7,8-dihydrofolate [RHEA:59144]

Sub-pathway: N(1)-(5-phospho-D-ribosyl)glycinamide from 5-phospho-alpha-D-ribose 1-diphosphate
Step 1 of 2: amidophosphoribosyltransferase (EC 2.4.2.14). Genes: Dsim\GD13106 (Dsim_GD13106, B4QJU3), Dsim\GD19452 (Dsim_GD19452, B4R0B2)
  5-phospho-beta-D-ribosylamine + L-glutamate + diphosphate = 5-phospho-alpha-D-ribose 1-diphosphate + L-glutamine + H2O [RHEA:14905]

Not placed at a step:
Other members. Genes: Dsim\GD23841 (Dsim_GD23841, B4Q3U0), Dsim\GD15919 (Dsim_GD15919, B4R3Z3)
